# Phenylalanine metabolism - Lentzea sp. JNUCC 0626
KEGG pathway lent00360
Organism: Lentzea sp. JNUCC 0626 (Prokaryotes > Bacteria > Actinomycetota > Lentzea)
Genes are placed on KEGG's reference pathway by orthology. The organism may not use every step.
Only part of this genome's gene assignments is listed here.
Class: Metabolism > Amino acid metabolism

## Reactions
- 4-Hydroxy-2-oxopentanoate => Acetaldehyde. Acetaldehyde + Pyruvate <=> 4-Hydroxy-2-oxopentanoate (R00750, EC 4.1.3.39). Catalysed by 4-hydroxy 2-oxovalerate aldolase: dmpG (JNUCC0626_04675).
